Organism: Medicago truncatula
Source: PlantRegMap
Method: promoter scan with the factor's binding motif, no further support

Genes with the motif in their promoter (1076):
Medtr2g089570, Medtr4g109480, Medtr7g024950, Medtr7g059355, Medtr7g056100, Medtr7g010690, Medtr5g068140, Medtr7g044880, Medtr4g117290, Medtr7g071940, Medtr2g072940, Medtr5g064180, Medtr7g021040, Medtr6g053420, Medtr2g028380, Medtr3g089005, Medtr3g117320, Medtr8g102050, Medtr5g030710, Medtr3g049103, Medtr3g033580, Medtr6g018420, Medtr1g060850, Medtr1g069105, Medtr6g078420,
Medtr7g056303, Medtr1g093010, Medtr2g059195, Medtr8g064930, Medtr8g099290, Medtr1g067010, Medtr3g450960, Medtr4g026420, Medtr2g037855, Medtr2g025830, Medtr1g087900, Medtr4g095055, Medtr7g062210, Medtr8g073340, Medtr7g006110, Medtr3g030000, Medtr3g055740, Medtr1g099210, Medtr7g024973, Medtr6g027540, Medtr1g033270, Medtr8g013055, Medtr5g011290, Medtr4g037285, Medtr8g043760,
Medtr1g040585, Medtr8g010220, Medtr2g045410, Medtr3g077080, Medtr3g451090, Medtr3g467210, Medtr4g124000, Medtr7g058370, Medtr3g006500, Medtr5g087510, Medtr6g009390, Medtr6g015585, Medtr1g008050, Medtr3g450420, Medtr7g078270, Medtr3g020780, Medtr8g081540, Medtr3g467430, Medtr6g027650, Medtr6g452600, Medtr8g031900, Medtr3g456110, Medtr4g110040, Medtr1g025340, Medtr3g052200,
Medtr7g050470, Medtr3g114620, Medtr8g011373, Medtr7g090570, Medtr1g090703, Medtr4g461050, Medtr1g058560, Medtr1553s0010, Medtr8g006585, Medtr5g072080, Medtr4g083315, Medtr0293s0020, Medtr6g072160, Medtr8g019470, Medtr4g023100, Medtr3g049870, Medtr4g121923, Medtr8g056710, Medtr7g108815, Medtr8g039470, Medtr2g034880, Medtr7g100322, Medtr5g097550, Medtr7g012030, Medtr3g052090,
Medtr1g105575, Medtr6g027000, Medtr2g070110, Medtr3g019040, Medtr5g089690, Medtr6g079410, Medtr4g123630, Medtr3g110155, Medtr1g007400, Medtr3g061700, Medtr7g098180, Medtr8g015670, Medtr3g034840, Medtr5g096070, Medtr8g087753, Medtr2g024240, Medtr1g105480, Medtr8g043510, Medtr3g103610, Medtr0044s0160, Medtr4g105100, Medtr4g034030, Medtr5g059020, Medtr1g047190, Medtr4g072310,
Medtr6g059410, Medtr8g018250, Medtr2g461670, Medtr7g070300, Medtr3g027580, Medtr6g466470, Medtr2g007150, Medtr7g082537, Medtr4g088260, Medtr2g093410, Medtr7g075760, Medtr5g034740, Medtr2g089755, Medtr8g011170, Medtr4g107930, Medtr6g008860, Medtr5g017230, Medtr1g046880, Medtr5g035910, Medtr1g103230, Medtr1g066910, Medtr3g006390, Medtr1g004980, Medtr3g074460, Medtr1g094235,
Medtr2g083955, Medtr5g028360, Medtr7g030020, Medtr4g036215, Medtr8g037750, Medtr8g042960, Medtr2g010350, Medtr7g451360, Medtr8g105920, Medtr5g078620, Medtr6g092740, Medtr8g466040, Medtr6g004780, Medtr3g435920, Medtr7g065630, Medtr5g045510, Medtr2g038180, Medtr8g076920, Medtr6g013680, Medtr1g059900, Medtr6g013290, Medtr1g495735, Medtr4g023210, Medtr1176s0010, Medtr4g096730,
Medtr4g117360, Medtr1g034410, Medtr5g063040, Medtr8g463940, Medtr7g070290, Medtr7g014220, Medtr3g101200, Medtr4g114250, Medtr2g097473, Medtr7g066280, Medtr2g009710, Medtr6g076110, Medtr1g027840, Medtr8g466390, Medtr2g086990, Medtr1g047090, Medtr4g082970, Medtr7g007170, Medtr3g074390, Medtr7g056417, Medtr4g094498, Medtr6g084700, Medtr6g055980, Medtr4g077930, Medtr8g044820,
Medtr7g026080, Medtr3g017430, Medtr4g072340, Medtr1g031850, Medtr2g078610, Medtr4g087510, Medtr1g057670, Medtr5g064420, Medtr4g021530, Medtr1g016850, Medtr1g009650, Medtr0543s0020, Medtr1g067780, Medtr6g018600, Medtr7g097100, Medtr2g073040, Medtr4g081220, Medtr5g037930, Medtr8g006710, Medtr5g077420, Medtr3g077870, Medtr5g014890, Medtr3g464780, Medtr2g028340, Medtr8g103940,
Medtr5g008955, Medtr4g065780, Medtr3g080670, Medtr1g023125, Medtr3g436330, Medtr2g103640, Medtr8g092390, Medtr2g103420, Medtr2g096120, Medtr1g108740, Medtr7g101780, Medtr1g086153, Medtr2g064800, Medtr4g104940, Medtr1g107400, Medtr2g048805, Medtr0022s0020, Medtr6g075430, Medtr1g074120, Medtr7g007830, Medtr1g110790, Medtr3g462130, Medtr7g035455, Medtr1g079420, Medtr5g025950,
Medtr4g019160, Medtr1g011470, Medtr7g100760, Medtr1g085320, Medtr8g106120, Medtr6g461770, Medtr7g090300, Medtr3g109210, Medtr0465s0020, Medtr3g466630, Medtr3g018960, Medtr5g024090, Medtr6g488250, Medtr3g102690, Medtr7g026500, Medtr6g008500, Medtr3g007870, Medtr5g082150, Medtr8g061970, Medtr6g015760, Medtr3g068085, Medtr4g026660, Medtr5g069055, Medtr2g045980, Medtr4g017300,
Medtr1g051585, Medtr7g451380, Medtr0168s0080, Medtr1g082400, Medtr4g028510, Medtr7g071883, Medtr8g075830, Medtr7g065910, Medtr7g026160, Medtr2g012920, Medtr8g087590, Medtr4g111720, Medtr1g094670, Medtr3g103020, Medtr6g092970, Medtr5g090790, Medtr6g038570, Medtr7g062260, Medtr6g445440, Medtr1g100607, Medtr4g078510, Medtr4g016630, Medtr5g018170, Medtr4g036990, Medtr6g078200,
Medtr2g045060, Medtr3g082580, Medtr4g073530, Medtr1g009990, Medtr1g025810, Medtr5g026730, Medtr8g101550, Medtr5g076525, Medtr5g083940, Medtr1g013430, Medtr3g464840, Medtr4g061550, Medtr7g023760, Medtr8g056090, Medtr7g481590, Medtr5g075770, Medtr8g102700, Medtr2g027660, Medtr3g462550, Medtr8g095130, Medtr2g046030, Medtr7g118110, Medtr4g063090, Medtr6g009770, Medtr8g069505,
Medtr1g112950, Medtr8g012800, Medtr1g442850, Medtr7g116620, Medtr0430s0040, Medtr6g083940, Medtr3g451710, Medtr4g124980, Medtr8g465580, Medtr4g013210, Medtr4g084440, Medtr1g082870, Medtr2g034040, Medtr7g105010, Medtr1g090883, Medtr2g093350, Medtr6g005460, Medtr2g028350, Medtr4g074710, Medtr2g087985, Medtr3g031200, Medtr6g045427, Medtr5g025630, Medtr2g069070, Medtr7g017370,
Medtr7g077350, Medtr7g077160, Medtr4g114950, Medtr5g094540, Medtr8g445150, Medtr3g088585, Medtr7g100460, Medtr7g072000, Medtr6g043810, Medtr7g020850, Medtr7g056530, Medtr5g029060, Medtr4g079170, Medtr4g017730, Medtr5g095530, Medtr4g097260, Medtr3g045040, Medtr8g073195, Medtr1g025410, Medtr3g019025, Medtr6g445010, Medtr3g096520, Medtr3g017620, Medtr2g093520, Medtr6g045417,
Medtr7g091500, Medtr5g076150, Medtr1g053845, Medtr0002s0930, Medtr2g020820, Medtr2g061450, Medtr4g064730, Medtr2g438800, Medtr4g114920, Medtr8g087990, Medtr2g090520, Medtr3g072880, Medtr3g008990, Medtr3g113040, Medtr0013s0230, Medtr5g021060, Medtr4g114647, Medtr2g026680, Medtr1g089960, Medtr8g011340, Medtr3g114900, Medtr5g029840, Medtr3g100760, Medtr7g011280, Medtr2g097920,
Medtr0643s0010, Medtr3g087440, Medtr7g024990, Medtr3g029680, Medtr8g008830, Medtr4g031650, Medtr5g069490, Medtr2g007870, Medtr1g057400, Medtr4g029710, Medtr0003s0530, Medtr5g086770, Medtr4g105740, Medtr5g046350, Medtr1g095970, Medtr1g019190, Medtr1g027670, Medtr7g011050, Medtr4g068290, Medtr7g082910, Medtr5g074800, Medtr1g110110, Medtr3g106750, Medtr5g078300, Medtr5g024010,
Medtr7g024960, Medtr7g093310, Medtr0113s0040, Medtr8g041845, Medtr7g010570, Medtr1g112690, Medtr7g034340, Medtr1g098680, Medtr8g093080, Medtr8g088020, Medtr3g022590, Medtr3g464030, Medtr5g023480, Medtr2g038680, Medtr8g102290, Medtr1g099825, Medtr7g069550, Medtr4g123990, Medtr3g047670, Medtr4g122580, Medtr5g031500, Medtr5g015640, Medtr7g106840, Medtr0105s0030, Medtr5g085490,
Medtr3g451530, Medtr1g081253, Medtr4g119920, Medtr8g103470, Medtr3g102840, Medtr7g451830, Medtr1g100050, Medtr2g022620, Medtr6g083920, Medtr6g025270, Medtr1g010310, Medtr0511s0020, Medtr2g099490, Medtr3g010390, Medtr3g017440, Medtr4g120790, Medtr6g071410, Medtr1g061910, Medtr2g039860, Medtr4g084570, Medtr4g048330, Medtr8g066580, Medtr7g063760, Medtr4g113990, Medtr7g037830,
Medtr5g074610, Medtr5g006100, Medtr3g070740, Medtr3g087990, Medtr7g075900, Medtr5g045135, Medtr5g090070, Medtr1493s0010, Medtr4g069430, Medtr8g040640, Medtr8g011780, Medtr1g043055, Medtr5g043640, Medtr6g017215, Medtr5g046830, Medtr1g049020, Medtr3g024380, Medtr8g012960, Medtr2g029530, Medtr7g026090, Medtr1g083770, Medtr4g131130, Medtr8g007360, Medtr6g081950, Medtr3g030950,
Medtr1g080472, Medtr4g131390, Medtr0986s0010, Medtr6g061150, Medtr4g083710, Medtr5g045200, Medtr7g086970, Medtr2g017760, Medtr3g098130, Medtr8g076290, Medtr6g065530, Medtr7g096420, Medtr6g009720, Medtr1g036470, Medtr0492s0030, Medtr2g026620, Medtr7g010970, Medtr8g093090, Medtr4g026380, Medtr7g103290, Medtr4g094325, Medtr4g092920, Medtr8g020850, Medtr4g081210, Medtr8g080170,
Medtr8g008930, Medtr3g094290, Medtr7g023210, Medtr5g018120, Medtr8g087555, Medtr3g098800, Medtr0320s0040, Medtr3g020280, Medtr8g040780, Medtr5g072060, Medtr8g094750, Medtr2g096970, Medtr8g012675, Medtr5g065700, Medtr7g101050, Medtr1g077650, Medtr4g096890, Medtr6g052340, Medtr5g095700, Medtr2g093620, Medtr8g014240, Medtr4g031970, Medtr8g008500, Medtr4g087970, Medtr4g122540,
Medtr1g027930, Medtr6g014050, Medtr7g117745, Medtr7g034120, Medtr1g040595, Medtr1g070415, Medtr4g014480, Medtr6g034485, Medtr4g035510, Medtr1g028560, Medtr4g118350, Medtr3g024360, Medtr6g055157, Medtr5g038410, Medtr4g078390, Medtr7g079940, Medtr4g107720, Medtr1g040040, Medtr2g023780, Medtr2g090525, Medtr3g006740, Medtr8g073260, Medtr6g087540, Medtr5g069370, Medtr6g091730,
Medtr2g094620, Medtr5g063580, Medtr8g031850, Medtr7g083065, Medtr5g022590, Medtr1g044040, Medtr4g061570, Medtr1g007153, Medtr3g108150, Medtr1g041565, Medtr8g446780, Medtr7g009265, Medtr7g027170, Medtr3g089040, Medtr3g465990, Medtr5g085650, Medtr0129s0070, Medtr3g034370, Medtr4g020490, Medtr2g073020, Medtr6g006700, Medtr2g095290, Medtr3g464290, Medtr5g092815, Medtr6g023955,
Medtr3g018660, Medtr5g039180, Medtr1g050385, Medtr5g071720, Medtr8g079290, Medtr2g104360, Medtr5g074345, Medtr5g079560, Medtr8g080870, Medtr3g026820, Medtr1g053530, Medtr3g101180, Medtr8g064940, Medtr8g072590, Medtr2g046850, Medtr8g467170, Medtr6g035385, Medtr7g106660, Medtr8g074130, Medtr1g042850, Medtr3g092635, Medtr6g034335, Medtr0107s0130, Medtr2g101390, Medtr7g112740,
Medtr2g438470, Medtr5g086110, Medtr3g089100, Medtr6g028100, Medtr1g079890, Medtr2g006940, Medtr3g031110, Medtr2g075310, Medtr1g037560, Medtr6g092480, Medtr6g090520, Medtr5g030470, Medtr6g066010, Medtr1g069520, Medtr6g023350, Medtr7g028940, Medtr7g481630, Medtr3g452210, Medtr7g006120, Medtr7g006450, Medtr2g020760, Medtr2g035220, Medtr2g035580, Medtr1g103110, Medtr3g041760,
Medtr4g131110, Medtr7g086470, Medtr5g058530, Medtr6g453400, Medtr3g031000, Medtr7g056463, Medtr1g019030, Medtr2g030640, Medtr1g015980, Medtr3g072630, Medtr5g062340, Medtr6g033640, Medtr3g116270, Medtr4g094270, Medtr2g097500, Medtr3g088390, Medtr1g069875, Medtr2g081470, Medtr5g013640, Medtr5g040810, Medtr7g038730, Medtr1g041550, Medtr7g093213, Medtr5g054800, Medtr8g037780,
Medtr8g090375, Medtr7g086785, Medtr1g085630, Medtr4g100470, Medtr5g059420, Medtr8g028180, Medtr5g066610, Medtr7g076710, Medtr5g068570, Medtr7g055877, Medtr8g465410, Medtr2g007060, Medtr5g036300, Medtr1g034990, Medtr1g040575, Medtr1g080770, Medtr8g005215, Medtr1g019005, Medtr5g010420, Medtr2g038000, Medtr5g059190, Medtr0599s0020, Medtr1g054100, Medtr7g106910, Medtr5g036310,
Medtr7g028855, Medtr7g097000, Medtr3g014470, Medtr3g450690, Medtr4g102900, Medtr3g072883, Medtr8g105910, Medtr4g132450, Medtr5g084310, Medtr7g026050, Medtr1g073300, Medtr2g077980, Medtr1g018680, Medtr5g083440, Medtr5g066910, Medtr5g093750, Medtr6g033890, Medtr7g058315, Medtr1g068710, Medtr2g011820, Medtr3g103410, Medtr6g010800, Medtr1g077560, Medtr3g093180, Medtr5g084810,
Medtr7g091660, Medtr8g106010, Medtr6g079430, Medtr7g039240, Medtr7g101310, Medtr1g040190, Medtr1g024065, Medtr4g007550, Medtr7g015270, Medtr5g089080, Medtr4g070160, Medtr7g097090, Medtr2g019400, Medtr7g007770, Medtr4g071650, Medtr8g432480, Medtr3g020520, Medtr3g073450, Medtr4g016670, Medtr1g111530, Medtr1g095703, Medtr8g032230, Medtr1g099580, Medtr3g114150, Medtr3g098090,
Medtr1g011610, Medtr5g025810, Medtr5g028560, Medtr1g108580, Medtr5g048313, Medtr3g118550, Medtr8g101260, Medtr2g022360, Medtr5g016640, Medtr8g041880, Medtr7g093510, Medtr1g112590, Medtr1g098970, Medtr7g013920, Medtr2g064450, Medtr1g043500, Medtr1g092930, Medtr2g078280, Medtr4g083330, Medtr2g093390, Medtr6g025090, Medtr3g094020, Medtr2g028400, Medtr6g082830, Medtr4g032995,
Medtr5g041380, Medtr1g044135, Medtr5g075580, Medtr7g028468, Medtr3g448790, Medtr6g013050, Medtr0205s0040, Medtr3g064780, Medtr6g023930, Medtr1g086080, Medtr2g038010, Medtr3g083570, Medtr2g062400, Medtr3g020590, Medtr1g027730, Medtr4g011840, Medtr1g081230, Medtr0019s0040, Medtr4g026540, Medtr2g041140, Medtr1g105010, Medtr3g078380, Medtr4g050400, Medtr6g012387, Medtr1g028950,
Medtr2g012940, Medtr7g025300, Medtr2g049305, Medtr1g050512, Medtr6g465880, Medtr7g015670, Medtr8g091995, Medtr1g025560, Medtr5g065400, Medtr0029s0060, Medtr8g014250, Medtr6g005330, Medtr5g027210, Medtr2g437680, Medtr6g088835, Medtr7g085465, Medtr7g039480, Medtr3g021215, Medtr2g077990, Medtr3g116770, Medtr5g011450, Medtr5g048550, Medtr6g084770, Medtr1778s0010, Medtr1g108660,
Medtr5g041400, Medtr3g091380, Medtr5g067090, Medtr1g008885, Medtr0702s0010, Medtr4g036505, Medtr3g076880, Medtr6g453350, Medtr3g109928, Medtr0045s0010, Medtr8g070055, Medtr6g016015, Medtr8g073160, Medtr4g088875, Medtr1g097300, Medtr2g437670, Medtr3g111940, Medtr8g070700, Medtr1g093370, Medtr5g007040, Medtr3g062730, Medtr5g057633, Medtr1g032350, Medtr1g051605, Medtr4g087925,
Medtr2g034100, Medtr6g012140, Medtr8g078850, Medtr8g074170, Medtr2g097420, Medtr5g082275, Medtr6g046587, Medtr3g104475, Medtr1g089090, Medtr1g077730, Medtr3g057800, Medtr7g070440, Medtr3g062317, Medtr8g030490, Medtr4g012580, Medtr8g031420, Medtr8g461050, Medtr6g463570, Medtr6g018560, Medtr4g094238, Medtr1g105865, Medtr4g089115, Medtr0004s0210, Medtr2g097540, Medtr4g134240,
Medtr8g028680, Medtr1g070150, Medtr4g109910, Medtr4g051270, Medtr2g028880, Medtr0004s0530, Medtr5g033200, Medtr1g052680, Medtr3g062680, Medtr6g084330, Medtr1g054775, Medtr5g098130, Medtr4g079520, Medtr7g066900, Medtr3g111950, Medtr8g020970, Medtr6g008900, Medtr4g066180, Medtr1g025490, Medtr5g086490, Medtr8g027510, Medtr7g072520, Medtr8g069795, Medtr6g038310, Medtr2g024110,
Medtr5g032360, Medtr2g027770, Medtr6g018570, Medtr6g039190, Medtr1g058210, Medtr3g009960, Medtr8g081520, Medtr1g060620, Medtr5g020110, Medtr0393s0050, Medtr4g011450, Medtr6g084060, Medtr4g102240, Medtr4g008790, Medtr6g013030, Medtr7g098190, Medtr7g090940, Medtr8g018420, Medtr3g090955, Medtr6g038760, Medtr7g087550, Medtr2g067450, Medtr3g451030, Medtr6g463400, Medtr8g463970,
Medtr2g099520, Medtr4g011720, Medtr7g018990, Medtr4g023980, Medtr2g083210, Medtr4g009340, Medtr3g021320, Medtr7g017780, Medtr3g100770, Medtr1g063150, Medtr7g080610, Medtr7g088850, Medtr4g065810, Medtr4g086560, Medtr4g010980, Medtr5g041530, Medtr8g065120, Medtr5g086090, Medtr5g087870, Medtr7g089950, Medtr8g037205, Medtr1g064390, Medtr0662s0020, Medtr7g108330, Medtr2155s0010,
Medtr7g028120, Medtr2g021300, Medtr1g053035, Medtr1g031340, Medtr8g028065, Medtr3g105060, Medtr6g079090, Medtr7g115320, Medtr2g035850, Medtr2g010070, Medtr6g024140, Medtr4g014910, Medtr7g079640, Medtr3g073700, Medtr4g089185, Medtr3g112270, Medtr2g008400, Medtr5g038180, Medtr5g020820, Medtr8g014920, Medtr1g042735, Medtr8g012160, Medtr7g098860, Medtr0446s0010, Medtr4g107830,
Medtr2g027000, Medtr4g120800, Medtr4g036950, Medtr7g005400, Medtr7g085277, Medtr3g053130, Medtr4g129850, Medtr5g067190, Medtr6g027130, Medtr7g109300, Medtr5g046930, Medtr6g086280, Medtr8g106435, Medtr5g077760, Medtr3g075140, Medtr1g018990, Medtr4g033205, Medtr3g084660, Medtr1g108620, Medtr3g114530, Medtr8g014530, Medtr1g072855, Medtr1g105530, Medtr8g075500, Medtr7g056467,
Medtr4g100990, Medtr6g039180, Medtr3g107140, Medtr2g069060, Medtr2g036910, Medtr4g108280, Medtr4g007230, Medtr8g006695, Medtr1g069415, Medtr8g040060, Medtr5g073310, Medtr3g463610, Medtr7g056400, Medtr4g084225, Medtr3g087090, Medtr3g028570, Medtr1144s0010, Medtr7g053530, Medtr1g100180, Medtr3g090790, Medtr5g065623, Medtr1g044590, Medtr3g106690, Medtr8g062650, Medtr2g075480,
Medtr3g101070, Medtr5g033220, Medtr4g114290, Medtr4g039510, Medtr8g013000, Medtr3g100200, Medtr4g036890, Medtr6g034625, Medtr0028s0240, Medtr3g102920, Medtr5g085480, Medtr4g014970, Medtr8g087630, Medtr2g066840, Medtr2g023550, Medtr5g063950, Medtr3g010940, Medtr4g015360, Medtr4g098940, Medtr3g005520, Medtr5g074790, Medtr4g095075, Medtr1g007950, Medtr6g080710, Medtr1g062430,
Medtr7g019010, Medtr5g040030, Medtr2g016050, Medtr8g469750, Medtr0085s0030, Medtr3g049140, Medtr1g022070, Medtr0009s0100, Medtr3g092580, Medtr0655s0020, Medtr3g055210, Medtr5g092130, Medtr8g461160, Medtr1g062360, Medtr3g086430, Medtr1g032020, Medtr7g014570, Medtr4g071143, Medtr3g451410, Medtr5g009490, Medtr7g021585, Medtr7g025000, Medtr8g020437, Medtr7g047640, Medtr7g076050,
Medtr4g065930

Regulon: Medtr2g064090 targets
